EMBL GEMs Bacillus selenitireducens MLS10: Fatty Acid Degradation
Organism: Bacillus selenitireducens MLS10
3 reactions and 4 genes.
The model file names no subsystems; reactions are grouped by the subsystem or pathway that their identifiers have in BiGG, VMH, KEGG or MetaCyc, so a group may be only a fragment of its pathway.

reaction | equation | compartment | EC | gene rule | PMID
ACOAD1: Acyl-CoA dehydrogenase (butanoyl-CoA) | Crotonoyl-CoA + H+ + Nicotinamide adenine dinucleotide - reduced -> Butanoyl-CoA + Nicotinamide adenine dinucleotide | cytosol | 1.3.99.2 | WP_013172083.1 or WP_013174074.1 or WP_013174075.1 | -
ACOAD2: Acyl-CoA dehydrogenase (hexanoyl-CoA) | H+ + Trans-Hex-2-enoyl-CoA + Nicotinamide adenine dinucleotide - reduced -> Hexanoyl-CoA (n-C6:0CoA) + Nicotinamide adenine dinucleotide | cytosol | 1.3.1.44 | WP_013174074.1 or WP_013174075.1 | -
FACOAL140: Fatty acid  CoA ligase  tetradecanoate | ATP + Coenzyme A + Tetradecanoate (n-C14:0) -> AMP + Diphosphate + Tetradecanoyl-CoA (n-C14:0CoA) | cytosol | - | WP_013172327.1 | -

Genes: WP_013172083.1, WP_013174074.1, WP_013174075.1, WP_013172327.1